MapMan bin: Protein biosynthesis > mRNA quality control > NMD Nonsense-Mediated Decay > SMG1C protein kinase complex
Species: Daucus carota
Database: MapMan bin assignment (PLAZA 5.0)
Identifier: 17.3.2.2
Parent bin: Protein biosynthesis > mRNA quality control > NMD Nonsense-Mediated Decay
Child terms with annotated genes: Protein biosynthesis > mRNA quality control > NMD Nonsense-Mediated Decay > SMG1C protein kinase complex > kinase component SMG1 (2); Protein biosynthesis > mRNA quality control > NMD Nonsense-Mediated Decay > SMG1C protein kinase complex > component SMG8 (1); Protein biosynthesis > mRNA quality control > NMD Nonsense-Mediated Decay > SMG1C protein kinase complex > component SMG9 (1)

Protein biosynthesis > mRNA quality control > NMD Nonsense-Mediated Decay > SMG1C protein kinase complex > kinase component SMG1 (2):
DCAR_003628 DCAR_003629

Protein biosynthesis > mRNA quality control > NMD Nonsense-Mediated Decay > SMG1C protein kinase complex > component SMG8 (1):
DCAR_018766

Protein biosynthesis > mRNA quality control > NMD Nonsense-Mediated Decay > SMG1C protein kinase complex > component SMG9 (1):
- DCAR_009009
